Pathway: Arginine and proline metabolism - Lacticaseibacillus styriensis
KEGG pathway lsb00330
Organism: Lacticaseibacillus styriensis (Prokaryotes > Bacteria > Bacilli > Lacticaseibacillus)
The steps and any description are KEGG's general ones. This genome's genes are matched to them by orthology.
Only part of this genome's gene assignments is listed here.
Class: Metabolism > Amino acid metabolism

## Proline biosynthesis, glutamate => proline (module M00015, complete in this genome)
Step 1: L-Glutamate => L-Glutamyl 5-phosphate. ATP + L-Glutamate <=> ADP + L-Glutamyl 5-phosphate (R00239, EC 2.7.2.11). Catalysed by glutamate 5-kinase: proB (LACSTY_002274).
Step 2: L-Glutamyl 5-phosphate => L-Glutamate 5-semialdehyde. Reaction R03313.
Step 3: L-Glutamate 5-semialdehyde <=> (S)-1-Pyrroline-5-carboxylate. L-Glutamate 5-semialdehyde <=> (S)-1-Pyrroline-5-carboxylate + H2O (R03314). Non-enzymatic.
Step 4: (S)-1-Pyrroline-5-carboxylate <=> L-Proline. L-Proline + NADP+ <=> (S)-1-Pyrroline-5-carboxylate + NADPH + H+ (R01251, EC 1.5.1.2). Catalysed by pyrroline-5-carboxylate reductase: proC (LACSTY_001765).

## Further reactions
(S)-1-Pyrroline-5-carboxylate <=> L-Proline. L-Proline + NAD+ <=> (S)-1-Pyrroline-5-carboxylate + NADH + H+ (R01248, EC 1.5.1.2). Catalysed by pyrroline-5-carboxylate reductase: proC.
L-1-Pyrroline-3-hydroxy-5-carboxylate => Hydroxyproline. Hydroxyproline + NAD+ <=> L-1-Pyrroline-3-hydroxy-5-carboxylate + NADH + H+ (R03291, EC 1.5.1.2). Catalysed by pyrroline-5-carboxylate reductase: proC.
L-1-Pyrroline-3-hydroxy-5-carboxylate => Hydroxyproline. Hydroxyproline + NADP+ <=> L-1-Pyrroline-3-hydroxy-5-carboxylate + NADPH + H+ (R03293, EC 1.5.1.2). Catalysed by pyrroline-5-carboxylate reductase: proC.

## Modules complete in this genome
Proline biosynthesis, glutamate => proline (M00015)
